One subsystem of 2339233.3 (emmamglass/ProbioticsAndWomensHealth), a genome-scale metabolic model of Enterobacter chuandaensis: 25 reactions and 35 genes.
The model file names no subsystems; reactions are grouped by the subsystem or pathway that their identifiers have in BiGG, VMH, KEGG or MetaCyc, so a group may be only a fragment of its pathway.
Gene identifiers with a prefix, such as enc:ECL_03747, appear to be sequence matches in KEGG and can belong to other species.

- N-Acetylmuramate + Protein N-pros-phosphohistidine <-> 2-acetamido-3-O-[(1R)-1-carboxylatoethyl]-2-deoxy-6-O-phosphonato-beta-D-glucopyranose + Protein histidine in the cytosol. Protein-N(pai)-phosphohistidine:sugar N(pai)-phosphotransferase (EC 2.7.1.69), encoded by enc:ECL_03747 or esc:Entcl_2602.
- N-Acetyl-beta-D-glucosamine + Protein N-pros-phosphohistidine <-> N-Acetyl-D-glucosamine 6-phosphate + Protein histidine in the cytosol. Protein-N(pai)-phosphohistidine:sugar N(pai)-phosphotransferase (EC 2.7.1.69), encoded by enl:A3UG_06360.
- N-Acetyl-D-glucosamine 6-phosphate + H2O <-> Acetate + D-Glucosamine phosphate in the cytosol. N-Acetyl-D-glucosamine-6-phosphate amidohydrolase (EC 3.5.1.25), encoded by asv:WG31_00240 or ebg:FAI37_00325.
- D-Glucosamine phosphate <-> D-Glucosamine1-phosphate in the cytosol. Phosphoglucosamine Mutase (EC 5.4.2.10), encoded by ebg:FAI37_09420.
- D-Glucosamine1-phosphate + Acetyl-CoA -> CoA + H+ + N-Acetyl-D-glucosamine1-phosphate in the cytosol. Glucosamine-1-Phosphate N-Acetyltransferase (EC 2.3.1.157), encoded by ebg:FAI37_06765.
- UTP + N-Acetyl-D-glucosamine1-phosphate <-> UDP-N-acetylglucosamine + PPi in the cytosol. Udp-N-Acetylglucosamine Diphosphorylase (EC 2.7.7.23), encoded by ebg:FAI37_06765.
- UDP-N-acetylglucosamine <-> UDP-N-acetyl-D-mannosamine in the cytosol. UDP-N-acetyl-D-glucosamine 2-epimerase (EC 5.1.3.14), encoded by eau:DI57_19295.
- UDP-N-acetyl-D-mannosamine + H2O + 2 NAD <-> UDP-N-acetyl-D-mannosaminouronate + 2 NADH + 3 H+ in the cytosol. UDP-N-acetyl-D-mannosamine:NAD+ 1-oxidoreductase (EC 1.1.1.-, 1.1.1.336), encoded by ebg:FAI37_07575.
- UDP-N-acetylglucosamine + Phosphoenolpyruvate -> UDP-N-acetylglucosamine enolpyruvate + Phosphate in the cytosol. Phosphoenolpyruvate:Udp-N-Acetyl-D-Glucosamine 1-Carboxyvinyl-Transferase (EC 2.5.1.7), encoded by mpli:E1742_16830 or esh:C1N69_20370.
- NADP + UDP-MurNAc <-> NADPH + H+ + UDP-N-acetylglucosamine enolpyruvate in the cytosol. UDP-N-acetylmuramate:NADP+ oxidoreductase (EC 1.1.1.158, 1.3.1.98), encoded by ebg:FAI37_07895.
- UDP-MurNAc + NAD <-> NADH + H+ + UDP-N-acetylglucosamine enolpyruvate in the cytosol. UDP-N-acetylmuramate:NADP+ oxidoreductase (EC 1.1.1.158, 1.3.1.98), encoded by ebg:FAI37_07895.
- UDP-N-acetylglucosamine -> UDP-2-acetamido-2,6-dideoxy-beta-L-arabino-4-hexulose + H2O in the cytosol. Udp-N-Acetylglucosamine Hydro-Lyase (Inverting; Udp-2-Acetamido-2,6-Dideoxy-Beta-L-Arabino-Hexos-4-Ulose-Forming) (EC 4.2.1.115), encoded by dal:Dalk_0626.
- H2O + D-Glucosamine phosphate <-> NH3 + 6-O-phosphonato-beta-D-fructofuranose in the cytosol. D-Glucosamine-6-Phosphate Aminohydrolase (Ketol Isomerizing) (EC 3.5.99.6), encoded by ebg:FAI37_00320.
- 2-acetamido-3-O-[(1R)-1-carboxylatoethyl]-2-deoxy-6-O-phosphonato-beta-D-glucopyranose + H2O <-> D-Lactate + N-Acetyl-D-glucosamine 6-phosphate in the cytosol. N-Acetylmuramate 6-Phosphate Hydro-Lyase (N-Acetyl-D-Glucosamine 6-Phosphate Forming) (EC 4.2.1.126), encoded by ebg:FAI37_12405 or ecq:ECED1_2870 or ebg:FAI37_14975.
- N-Acetyl-D-glucosamine 6-phosphate <-> N-Acetylmannosamine 6-phosphate in the cytosol. N-Acetyl-D-glucosamine 6-phosphate 2-epimerase (EC 5.1.3.9), encoded by enx:NI40_017680 or lbo:LBWT_22030.
- ATP + N-Acetyl-beta-D-glucosamine <-> ADP + H+ + N-Acetyl-D-glucosamine 6-phosphate in the cytosol. Atp:N-Acetyl-D-Glucosamine 6-Phosphotransferase (EC 2.7.1.59), encoded by ern:BFV67_08255.
- Chitobiose + H2O <-> 2 N-Acetyl-beta-D-glucosamine in the cytosol. chitobiose N-acetylglucosaminohydrolase (EC 3.2.1.52), encoded by ebg:FAI37_20940 or aaxa:NCTC10138_00181 or abra:BN85314460 or lni:CWR52_09775 or pth:PTH_2281 or als:DJ013_15575.
- CDP-4-dehydro-3,6-dideoxy-D-glucose + H2O + NAD <-> CDP-4-dehydro-6-deoxy-D-glucose + NADH + H+ in the cytosol. CDP-4-dehydro-3,6-dideoxy-D-glucose:NAD+ 3-oxydoreductase (EC 1.17.1.1), encoded by ceh:CEW89_04375 or kie:NCTC12125_00623 or kie:NCTC12125_00627.
- H2O + NADP + CDP-4-dehydro-3,6-dideoxy-D-glucose <-> NADPH + H+ + CDP-4-dehydro-6-deoxy-D-glucose in the cytosol. CDP-4-dehydro-3,6-dideoxy-D-glucose:NADP+ 3-oxydoreductase (EC 1.17.1.1), encoded by ceh:CEW89_04375 or kie:NCTC12125_00623 or kie:NCTC12125_00627.
- NADPH + H+ + CDP-4-dehydro-3,6-dideoxy-D-glucose <-> CDP-abequose + NADP in the cytosol. CDP-abequose:NADP+ 4-oxidoreductase (EC 1.1.1.-, 1.1.1.341, 4.2.1.-), encoded by stm:STM2089.
- CDP-glucose -> CDP-4-dehydro-6-deoxy-D-glucose + H2O in the cytosol. CDPglucose 4,6-hydro-lyase (EC 4.2.1.45), encoded by seg:SG2122.
- NAD + UDPglucuronate -> UDP-L-Ara4O + NADH + CO2 in the cytosol. rxn07473 (EC 1.1.1.305), encoded by ebg:FAI37_08130.
- UDP-L-Ara4O + L-Glutamate <-> UDP-L-Ara4N + 2-Oxoglutarate in the cytosol. rxn07474 (EC 2.6.1.87, 2.6.1.92), encoded by drs:DEHRE_13200 or ebg:FAI37_08120.
- 10-Formyltetrahydrofolate + UDP-L-Ara4N <-> UDP-L-Ara4FN + H+ + Tetrahydrofolate in the cytosol. rxn07475 (EC 2.1.2.13), encoded by ebg:FAI37_08130.
- UDP-L-Ara4FN + H+ + Undecaprenylphosphate <-> Undecaprenyl phosphate alpha-L-Ara4FN + UDP in the cytosol. Udp-4-Deoxy-4-Formamido-L-Arabinose:Undecaprenyl-Phosphate 4-Deoxy-4-Formamido-L-Arabinosyltransferase (EC 2.4.2.-, 2.7.8.30), encoded by ebg:FAI37_08125.

Subsystem: Amino sugar and nucleotide sugar metabolism